Cellulose degradation in Colletotrichum fioriniae PJ7

Class: Glycan metabolism. Proteins placed by automatic annotation (unreviewed entries).

Other members. Genes: CFIO01_03712 (A0A010QBW4), CFIO01_00873 (A0A010QJ45), CFIO01_01111 (A0A010QVV1), CFIO01_00757 (A0A010R4F4), CFIO01_08890 (A0A010RED9), CFIO01_13195 (A0A010RGW0), CFIO01_10545 (A0A010RKU9), CFIO01_01628 (A0A010RLG3), CFIO01_06238 (A0A010RRI2), CFIO01_12408 (A0A010RSD1), CFIO01_07155 (A0A010RYL7), CFIO01_05941 (A0A010RZF8), CFIO01_02723 (A0A010SI09)
